D-alanine biosynthesis in Saccharopolyspora erythraea NRRL 2338

Class: Amino-acid biosynthesis. Proteins placed by automatic annotation (unreviewed entries).

Sub-pathway: D-alanine from L-alanine
Step 1 of 1: alanine racemase (EC 5.1.1.1). Genes: alr (SACE_6764, A4FPF5)
  L-alanine = D-alanine [RHEA:20249]
